# Protein export - Oryzomicrobium terrae
KEGG pathway otr03060
Organism: Oryzomicrobium terrae (Prokaryotes > Bacteria > Betaproteobacteria > Oryzomicrobium)
The steps and any description are KEGG's general ones. This genome's genes are matched to them by orthology.
Only part of this genome's gene assignments is listed here.
Class: Genetic Information Processing > Folding, sorting and degradation

## Genes
secA (OTERR_25160): preprotein translocase subunit SecA [K03070; EC 7.4.2.8]
secB (OTERR_04990): preprotein translocase subunit SecB [K03071]
secD (OTERR_21120): preprotein translocase subunit SecD [K03072]
secE (OTERR_27600): preprotein translocase subunit SecE [K03073]
secF (OTERR_21130): preprotein translocase subunit SecF [K03074]
secY (OTERR_27270): preprotein translocase subunit SecY [K03076]
lepB (OTERR_16580): signal peptidase I [K03100; EC 3.4.21.89]
lspA (OTERR_08060): signal peptidase II [K03101; EC 3.4.23.36]
ffH (OTERR_05460): signal recognition particle subunit SRP54 [K03106; EC 3.6.5.4]
ftsY (OTERR_03990): fused signal recognition particle receptor [K03110]
tatA (OTERR_24250): sec-independent protein translocase protein TatA [K03116]
tatB (OTERR_24240): sec-independent protein translocase protein TatB [K03117]
tatC (OTERR_24230): sec-independent protein translocase protein TatC [K03118]
yajC (OTERR_21110): preprotein translocase subunit YajC [K03210]
yidC (OTERR_31180): YidC/Oxa1 family membrane protein insertase [K03217]
